Gut microbiome atlas model msp_1711: Phenylalanine metabolism
Organism: unclassified Roseburia (metagenomic species pangenome msp_1711)
7 reactions.
The model file names no subsystems; reactions are grouped by the subsystem or pathway that their identifiers have in BiGG, VMH, KEGG or MetaCyc, so a group may be only a fragment of its pathway.

1. acetaldehyde:NAD+ oxidoreductase (CoA-acetylating), EC 1.2.1.10
   NAD + CoA + Acetaldehyde => NADH + Acetyl-CoA + H+  (cytosol)

2. L-Phenylalanine:2-oxoglutarate aminotransferase, EC 2.6.1.1, 2.6.1.1, 2.6.1.9, 2.6.1.5, 2.6.1.57, 2.6.1.58, 2.6.1.9
   2-Oxoglutarate + L-Phenylalanine <=> L-Glutamate + Phenylpyruvate  (cytosol)

3. 4-hydroxy-2-oxopentanoate pyruvate-lyase, EC 4.1.3.39
   Pyruvate + Acetaldehyde <=> 4-Hydroxy-2-oxovalerate  (cytosol)

4. Succinyl-CoA:acetyl-CoA C-acyltransferase, EC 2.3.1.16, 2.3.1.174
   CoA + 3-Oxoadipyl-CoA => Acetyl-CoA + Succinyl-CoA  (cytosol)

5. S-Adenosyl-L-methionine:caffeoyl-CoA 3-O-methyltransferase, EC 2.1.1.104
   S-Adenosyl-L-methionine + Caffeoyl-CoA => S-Adenosyl-homocysteine + H+ + Feruloyl-CoA  (cytosol)

6. Phenylpropanoate:NAD+ delta2-oxidoreductase, EC 1.3.1.31
   NADH + H+ + (E)-Cinnamate => NAD + Phenylpropanoate  (cytosol)

7. 2-phenylacetamide amidohydrolase, EC 3.5.1.4
   H2O + H+ + 2-Phenylacetamide <=> NH3 + PACT  (cytosol)